Phospholipid biosynthesis in Candidatus Micrarchaeum A DKE

Genome GCF_016806735.1 (Other_Archaea); 2 of 8 orthologous groups present.

- Cls, Phosphatidylserine/phosphatidylglycerophosphate/cardiolipin synthase (COG1502; EC 2.7.8.8): Micr_RS04030 (WP_203134395.1, 188 aa)
  a CDP-1,2-diacyl-sn-glycerol + L-serine = a 1,2-diacyl-sn-glycero-3-phospho-L-serine + CMP + H(+)
- PgpB, Membrane-associated phospholipid phosphatase (COG0671; EC 3.1.3.27): Micr_RS00150 (WP_203134652.1, 194 aa)
  a 1,2-diacyl-sn-glycero-3-phospho-(1'-sn-glycero-3'-phosphate) + H2O = a 1,2-diacyl-sn-glycero-3-phospho-(1'-sn-glycerol) + phosphate
Not found in this genome: PlsB (COG2937), PlsC (COG0204), CdsA (COG0575), Psd (COG0688), PgsA (COG0558), PgpA (COG1267)
